Target: Or4b1
Organism: Rattus norvegicus (translated from human by orthology)
Evidence: text mining, prediction, high-throughput screens or automatic expansion of pathway diagrams; not curated as such by hand
Identifier: A0A0G2K6K2

Text-mined or predicted regulation:
1. Transcription factors without a cited paper, each regulates transcription of Or4b1: A0A8I5ZMQ8, Esr1 [PAZAR, DoRothEA confidence D]